MapMan bin: Nutrient uptake > metal homeostasis > reduction-based strategy uptake > metal ion-chelate reductase (FRO)
Species: Setaria italica
Database: MapMan bin assignment (PLAZA 5.0)
Identifier: 25.4.1.1
Parent bin: Nutrient uptake > metal homeostasis > reduction-based strategy uptake

Genes assigned to this bin (1):
- Seita.7G111300
